Pathway: Retinol metabolism - Anolis sagrei ordinatus (Brown anole)
KEGG pathway asao00830
Organism: Anolis sagrei ordinatus (Brown anole) (Eukaryotes > Animals > Reptiles > Squamata)
The steps and any description are KEGG's general ones. This genome's genes are matched to them by orthology.
Class: Metabolism > Metabolism of cofactors and vitamins

[Reactions]
* beta-Carotene => Retinal. beta-Carotene + Oxygen <=> 2 Retinal (R00032, EC 1.13.11.63). Catalysed by beta-carotene 15,15'-dioxygenase: BCO1 (132783340).
* Retinal => Retinoate. Retinal + NAD+ + H2O <=> Retinoate + NADH + H+ (R02123, EC 1.2.1.36). Catalysed by retinal dehydrogenase: ALDH1A2 (132762638), ALDH1A1 (132767349).
* Retinoate => all-trans-Retinoyl-beta-glucuronide. Retinoate + UDP-glucuronate <=> all-trans-Retinoyl-beta-glucuronide + UDP (R02902, EC 2.4.1.17). Catalysed by glucuronosyltransferase: 132778445, 132780203, 132780250.
* Retinoate => all-trans-18-Hydroxyretinoic acid. Retinoate + [Reduced NADPH---hemoprotein reductase] + Oxygen <=> all-trans-18-Hydroxyretinoic acid + [Oxidized NADPH---hemoprotein reductase] + H2O (R08390, EC 1.14.14.1, 1.14.14.-). Catalysed by cytochrome P450 family 2 subfamily B: 132780095; cytochrome P450 family 2 subfamily C: 132761864, 132761881, 132763575, 132764077, 132768594, 132769293, 132780888, 132781058, 132781361, 132781421, 132781507, 132781595, 132781659, 132781729; cytochrome P450 family 3 subfamily A: 132782168, 132782169, 132782170, 132782171; cytochrome P450 family 26 subfamily A: 132771089; cytochrome P450 family 26 subfamily B: 132777149; cytochrome P450 family 26 subfamily C: 132771088; cytochrome P450 family 2 subfamily C8: 132781291.
* Retinoate => all-trans-5,6-Epoxyretinoic acid. Retinoate + NADPH + H+ + Oxygen <=> all-trans-5,6-Epoxyretinoic acid + NADP+ + H2O (R08391, EC 1.14.14.1). Catalysed by cytochrome P450 family 2 subfamily B: 132780095; cytochrome P450 family 3 subfamily A: 132782168, 132782169, 132782170, 132782171.
* Retinoate => all-trans-4-Hydroxyretinoic acid. Retinoate + [Reduced NADPH---hemoprotein reductase] + Oxygen <=> all-trans-4-Hydroxyretinoic acid + [Oxidized NADPH---hemoprotein reductase] + H2O (R08392, EC 1.14.14.1, 1.14.14.-). Catalysed by cytochrome P450 family 2 subfamily B: 132780095; cytochrome P450 family 2 subfamily C: 132761864, 132761881, 132763575, 132764077, 132768594, 132769293, 132780888, 132781058, 132781361, 132781421, 132781507, 132781595, 132781659, 132781729; cytochrome P450 family 2 subfamily W1: 132765056, 132780021, 132782132; cytochrome P450 family 3 subfamily A: 132782168, 132782169, 132782170, 132782171; cytochrome P450 family 26 subfamily A: 132771089; cytochrome P450 family 26 subfamily B: 132777149; cytochrome P450 family 26 subfamily C: 132771088; cytochrome P450 family 2 subfamily C8: 132781291.
* Retinal => Retinoate. Retinal + Oxygen + H2O <=> Retinoate + Hydrogen peroxide (R02125, EC 1.2.3.1). Catalysed by aldehyde oxidase: 132769113, 132769185, 132778688, 132778693, 132778701, 132778707.
* 11-cis-Retinal <=> 11-cis-Retinol. 11-cis-Retinol + NAD+ <=> 11-cis-Retinal + NADH + H+ (R03048, EC 1.1.1.315, 1.1.1.-). Catalysed by 11-cis-retinol dehydrogenase / 3alpha-hydroxysteroid dehydrogenase: RDH5 (132768239); retinol dehydrogenase 10: 132772591, RDH10 (132774914).
* 11-cis-Retinol => 11-cis-Retinyl palmitate. Palmitoyl-CoA + 11-cis-Retinol <=> CoA + 11-cis-Retinyl palmitate (R08381, EC 2.3.1.76). Catalysed by diacylglycerol O-acyltransferase 1: DGAT1 (132775181).
* 11-cis-Retinol => 11-cis-Retinyl palmitate. Palmitoylphosphatidylcholine + 11-cis-Retinol <=> 11-cis-Retinyl palmitate + 2-Acyl-sn-glycero-3-phosphocholine (R08389, EC 2.3.1.135). Catalysed by phosphatidylcholine-retinol O-acyltransferase: LRAT (132776785).
* 11-cis-Retinal <=> 11-cis-Retinol. 11-cis-Retinol + NADP+ <=> 11-cis-Retinal + NADPH + H+ (R08380, EC 1.1.1.-). Catalysed by retinol dehydrogenase 10: 132772591, RDH10.
* 9-cis-Retinol <=> 9-cis-Retinal. 9-cis-Retinol + NAD+ <=> 9-cis-Retinal + NADH + H+ (R08382, EC 1.1.1.315). Catalysed by 11-cis-retinol dehydrogenase / 3alpha-hydroxysteroid dehydrogenase: RDH5.
* 9-cis-Retinal => 9-cis-Retinoic acid. 9-cis-Retinal + Oxygen + H2O <=> 9-cis-Retinoic acid + Hydrogen peroxide (R08384, EC 1.2.3.1). Catalysed by aldehyde oxidase: 132769113, 132769185, 132778688, 132778693, 132778701, 132778707.
* 9-cis-Retinal => 9-cis-Retinoic acid. 9-cis-Retinal + NAD+ + H2O <=> 9-cis-Retinoic acid + NADH + H+ (R08385, EC 1.2.1.36). Catalysed by retinal dehydrogenase: ALDH1A2, ALDH1A1.
* 9-cis-Retinol <=> 9-cis-Retinal. 9-cis-Retinol + NADP+ <=> 9-cis-Retinal + NADPH + H+ (R08383, EC 1.1.1.-). Catalysed by dehydrogenase/reductase SDR family member 4: 132779192; retinol dehydrogenase 12: 132767434, 132767441, 132767453, 132767462.
* Retinol <=> Retinal. Retinol + NAD+ <=> Retinal + NADH + H+ (R02124, EC 1.1.1.1, 1.1.1.105). Catalysed by S-(hydroxymethyl)glutathione dehydrogenase / alcohol dehydrogenase: 132776989; retinol dehydrogenase / 3alpha-hydroxysteroid dehydrogenase: DHRS9 (132776652); retinol dehydrogenase 16: 132766601; 17beta-estradiol 17-dehydrogenase / all-trans-retinol dehydrogenase (NAD+) / 3alpha(17beta)-hydroxysteroid dehydrogenase (NAD+): 132768358, 132768360; alcohol dehydrogenase 1/7: 132775492, 132775493, 132776976, 132776977, 132776978, 132776979, 132776982, 132776984, 132776985, 132776986, 132776987; all-trans-retinol dehydrogenase (NAD+): 132772817, 132772818, 132772819, 132772823, 132774854, 132774855, 132774856, 132774857, 132774858; dehydrogenase/reductase SDR family member 7C: DHRS7C (132768552).
* Retinol => Retinyl ester. Acyl-CoA + Retinol <=> CoA + Retinyl ester (R02366, EC 2.3.1.76). Catalysed by diacylglycerol O-acyltransferase 1: DGAT1.
* Retinyl ester => Retinol. Retinyl palmitate + H2O <=> Retinol + Hexadecanoic acid (R02368, EC 3.1.1.-). Catalysed by patatin-like phospholipase domain-containing protein 4: PNPLA4 (132771653).
* Retinol <=> Retinyl palmitate. Palmitoyl-CoA + Retinol <=> CoA + Retinyl palmitate (R02367, EC 2.3.1.76). Catalysed by diacylglycerol O-acyltransferase 1: DGAT1.
* Retinol => all-trans-13,14-Dihydroretinol. all-trans-13,14-Dihydroretinol + Acceptor <=> Retinol + Reduced acceptor (R07163, EC 1.3.99.23). Catalysed by all-trans-retinol 13,14-reductase: 132778138, 132778139, RETSAT (132782287).
* Retinol <=> Retinal. Retinol + NADP+ <=> Retinal + NADPH + H+ (R08379, EC 1.1.1.300, 1.1.1.-). Catalysed by short-chain dehydrogenase/reductase 3: DHRS3 (132764755); dehydrogenase/reductase SDR family member 4: 132779192; retinol dehydrogenase 8: 132774164; retinol dehydrogenase 10: 132772591, RDH10; retinol dehydrogenase 12: 132767434, 132767441, 132767453, 132767462.
* Retinol => Retinyl ester. Phosphatidylcholine + Retinol <=> 2-Acyl-sn-glycero-3-phosphocholine + Retinyl ester (R08387, EC 2.3.1.135). Catalysed by phosphatidylcholine-retinol O-acyltransferase: LRAT.
* Retinyl ester => 11-cis-Retinol. Retinyl ester + H2O <=> 11-cis-Retinol + Fatty acid (R08388, EC 3.1.1.64). Catalysed by retinoid isomerohydrolase / lutein isomerase: RPE65 (132774034).
* Retinol => all-trans-3,4-Didehydroretinol. Retinol + 2 Reduced adrenal ferredoxin + 2 H+ + Oxygen <=> all-trans-3,4-Didehydroretinol + 2 Oxidized adrenal ferredoxin + 2 H2O (R11952, EC 1.14.19.53). Catalysed by all-trans-retinol 3,4-desaturase: 132774187.
